A KEGG organism pathway
Organism: Fictibacillus arsenicus (Prokaryotes > Bacteria > Bacilli > Fictibacillus)
The steps and any description are KEGG's general ones. This genome's genes are matched to them by orthology.

Reactions
  Daidzin => Daidzein. Daidzin + H2O <=> Daidzein + beta-D-Glucose (R13051, EC 3.2.1.21). Catalysed by beta-glucosidase: ABE41_005270, ABE41_017690.
  Genistin => Genistein. Genistin + H2O <=> Genistein + beta-D-Glucose (R13052, EC 3.2.1.21). Catalysed by beta-glucosidase: ABE41_005270, ABE41_017690.
  Isoquercitrin => Quercetin. Isoquercitrin + H2O <=> Quercetin + beta-D-Glucose (R13065, EC 3.2.1.21). Catalysed by beta-glucosidase: ABE41_005270, ABE41_017690.
  Naringenin 7-O-beta-D-glucoside => Naringenin. Naringenin 7-O-beta-D-glucoside + H2O <=> Naringenin + beta-D-Glucose (R13081, EC 3.2.1.21). Catalysed by beta-glucosidase: ABE41_005270, ABE41_017690.

This pathway is Degradation of flavonoids - Fictibacillus arsenicus.
KEGG pathway far00946
Class: Metabolism > Biosynthesis of other secondary metabolites
